Organism: Ananas comosus
Source: MapMan bin assignment (PLAZA 5.0)

Phase (4):
Aco006053, Aco009250, Aco010646, LOC109723060

Transfer phase (5):
Aco005987, Aco013774, Aco017293, LOC109712840, LOC109718875

MapMan bin: Coenzyme metabolism > iron-sulfur cluster assembly machinery > cytosolic CIA system
Identifier: 7.11.3
Parent bin: Coenzyme metabolism > iron-sulfur cluster assembly machinery
Child terms with annotated genes: Coenzyme metabolism > iron-sulfur cluster assembly machinery > cytosolic CIA system > assembly phase (4); Coenzyme metabolism > iron-sulfur cluster assembly machinery > cytosolic CIA system > transfer phase (5)
